Protein biosynthesis > ribosome biogenesis > small ribosomal subunit (SSU) > SSU proteome > component RPS21
Physcomitrium patens, MapMan bin assignment (PLAZA 5.0)

Identifier: 17.1.3.1.23
Parent bin: Protein biosynthesis > ribosome biogenesis > small ribosomal subunit (SSU) > SSU proteome

Genes assigned to this bin (5):
- LOC112275640 (small ribosomal subunit protein eS21y)
- Pp3c12_25030
- Pp3c26_3000
- LOC112281029 (small ribosomal subunit protein eS21y)
- Pp3c24_8160
